Asparagine biosynthesis in Laribacter hongkongensis HLHK9

Genome GCF_000021025.1 (Betaproteobacteria); 1 of 2 orthologous groups present.

- AsnB, Asparagine synthetase B (glutamine-hydrolyzing) (COG0367; EC 6.3.5.4): LHK_RS12760 (WP_012698233.1, 634 aa), LHK_RS12765 (WP_012698234.1, 633 aa)
  L-aspartate + L-glutamine + ATP + H2O = L-asparagine + L-glutamate + AMP + diphosphate + H(+)
Not found in this genome: AsnA (COG2502)
